Biosynthesis of various siderophores - Pseudomonas fitomaticsae
KEGG pathway pfit00975
Organism: Pseudomonas fitomaticsae (Prokaryotes > Bacteria > other Gammaproteobacteria > Pseudomonas)
Genes are placed on KEGG's reference pathway by orthology. The organism may not use every step.
Class: Metabolism > Biosynthesis of other secondary metabolites

Reactions:
* 2-[(2-Aminoethylcarbamoyl)methyl]-2-hydroxybutanedioate => 2-[(L-Alanin-3-ylcarbamoyl)methyl]-3-(2-aminoethylcarbamoyl)-2-hydroxypropanoate. ATP + 2-[(2-Aminoethylcarbamoyl)methyl]-2-hydroxybutanedioate + L-2,3-Diaminopropanoate <=> AMP + Diphosphate + 2-[(L-Alanin-3-ylcarbamoyl)methyl]-3-(2-aminoethylcarbamoyl)-2-hydroxypropanoate (R12311, EC 6.3.2.55). Catalysed by 2-[(L-alanin-3-ylcarbamoyl)methyl]-3-(2-aminoethylcarbamoyl)-2-hydroxypropanoate/diaminobutyryl-citryl-ethanolamine synthase: KJY40_15385.
* N6-Hydroxy-L-lysine => N6-Acetyl-N6-hydroxy-L-lysine. Acetyl-CoA + N6-Hydroxy-L-lysine <=> CoA + N6-Acetyl-N6-hydroxy-L-lysine (R03168, EC 2.3.1.102). Catalysed by acetyl CoA:N6-hydroxylysine acetyl transferase: KJY40_20370.
* Links L-Aspartate 4-semialdehyde and L-2,4-Diaminobutanoate. L-Glutamate + L-Aspartate 4-semialdehyde <=> 2-Oxoglutarate + L-2,4-Diaminobutanoate (R06977, EC 2.6.1.76). Catalysed by diaminobutyrate-2-oxoglutarate transaminase: KJY40_15405, KJY40_20315.

Other genes on the map:
* KJY40_15375: AcsA protein [K23375; EC 6.3.2.56, 6.3.2.-]
* KJY40_15400: IucA/IucC family siderophore biosynthesis protein [K28704; EC 6.3.2.-]
* KJY40_15395: type III PLP-dependent enzyme [K28705; EC 4.1.1.-]

Modules complete in this genome:
* Achromobactin biosynthesis, serine + citrate => achromobactin (M01058)
